Transcriptional regulation by RUNX3

Organism: Sus scrofa
Source: Reactome R-SSC-8878159

Inferred computationally, by protein orthology, from the curated human pathway; names of forms and residue numbers follow that pathway's proteins.

References, PMID: 21637926, 16164020, 21734270, 26414766, 19446338, 21203558, 11955451, 12352981, 18184866, 15574200, 15824739, 23334789, 16804544, 16135801, 26061886, 24880459, 18676844, 20615577, 26364597, 18385258, 16446142, 14765120, 16818622, 21706051, 26004068, 19800882

Part of: Generic Transcription Pathway
Sub-pathways:
- RUNX3 regulates WNT signaling
- Regulation of RUNX3 expression and activity
- RUNX3 regulates CDKN1A transcription
- RUNX3 regulates p14-ARF
- RUNX3 regulates YAP1-mediated transcription
- RUNX3 regulates NOTCH signaling

Genes (sub-pathways included) (60): A0A286ZS34, ADRM1, CBFB, CCND1, CREBBP, CTNNB1, EP300, HDAC4, KAT2A, KAT2B, LEF1, MAML1, MAML2, MAML3, MAMLD1, MDM2, PSMA3, PSMA6, PSMA7, PSMB1, PSMB2, PSMB3, PSMB7, PSMC1, PSMC2, PSMC3, PSMC4, PSMC6, PSMD1, PSMD11, PSMD12, PSMD13, PSMD14, PSMD2, PSMD3, PSMD6, PSMD7, PSMD8, RBPJ, RPS27A, RUNX3, SMAD3, SMAD4, SMURF1, SMURF2, SNW1, SRC, TCF7, TCF7L1, TCF7L2, TEAD1, TEAD2, TEAD3, TEAD4, TGFB1, TP53, UBA52, UBC, YAP1, ZFHX3